One subsystem of Gut microbiome atlas model msp_1670, a genome-scale metabolic model of unclassified Anaeroplasmataceae (metagenomic species pangenome msp_1670): 8 reactions.
The model file names no subsystems; reactions are grouped by the subsystem or pathway that their identifiers have in BiGG, VMH, KEGG or MetaCyc, so a group may be only a fragment of its pathway.

1. ATP:4-methyl-5-(2-hydroxyethyl)-thiazole 2-phosphotransferase, EC 2.7.1.50
   ATP + 4-Methyl-5--2-hydroxyethyl-thiazole → ADP + 4-Methyl-5--2-phosphoethyl-thiazole  (cytosol)

2. 2-Methyl-4-amino-5-hydroxymethylpyrimidine-diphosphate:4-methyl-5-, EC 2.5.1.3
   H+ + 4-Methyl-5--2-phosphoethyl-thiazole + 4-Amino-2-methyl-5-diphosphomethylpyrimidine ⇌ PPi + Thiamine phosphate  (cytosol)

3. thiamin phosphatase, extracellular, EC 3.1.3.-, 3.1.3.2
   H2O + Thiamine phosphate → Phosphate + H+ + Thiamin  (cytosol)

4. ATP:thiamin pyrophosphotransferase, EC 2.7.6.2
   ATP + Thiamin → AMP + TPP  (cytosol)

5. Thiamin diphosphate phosphohydrolase, EC 3.6.1.15
   H2O + TPP → Phosphate + H+ + Thiamine phosphate  (cytosol)

6. ATP:4-amino-2-methyl-5-phosphomethylpyrimidine phosphotransferase, EC 2.7.4.7
   ATP + 4-Amino-5-phosphomethyl-2-methylpyrimidine ⇌ ADP + 4-Amino-2-methyl-5-diphosphomethylpyrimidine  (cytosol)

7. 1-Deoxy-D-xylulose-5-phosphate pyruvate-lyase (carboxylating), EC 2.2.1.7
   Pyruvate + H+ + Glyceraldehyde3-phosphate → CO2 + 1-deoxy-D-xylulose5-phosphate  (cytosol)

8. L-cysteine:[ThiI] sulfurtransferase, EC 2.8.1.7
   L-Cysteine + C15811 ⇌ L-Alanine + C15812  (cytosol)

Subsystem: Thiamine metabolism